L-valine biosynthesis in Nitrosomonas communis

Class: Amino-acid biosynthesis. Proteins placed by automatic annotation (unreviewed entries).

Sub-pathway: L-valine from pyruvate
Step 1 of 4: acetolactate synthase (EC 2.2.1.6). Genes: AAW31_05570 (A0A0F7KCU9), AAW31_05575 (A0A0F7KEZ4), SAMN05421863_101051 (A0A1I4MIZ6), SAMN05421863_101050 (A0A1I4MJJ3)
  2 pyruvate + H(+) = (2S)-2-acetolactate + CO2 [RHEA:25249]
Step 2 of 4: ketol-acid reductoisomerase (NADP(+)) (EC 1.1.1.86); ketol-acid reductoisomerase [NAD(P)(+)] (EC 1.1.1.383). Genes: ilvC (AAW31_05565, A0A0F7KAR3), ilvC (SAMN05421863_101052, A0A1I4MJA5)
  (2R)-2,3-dihydroxy-3-methylbutanoate + NADP(+) = (2S)-2-acetolactate + NADPH + H(+) [RHEA:22068]
  (2R,3R)-2,3-dihydroxy-3-methylpentanoate + NADP(+) = (S)-2-ethyl-2-hydroxy-3-oxobutanoate + NADPH + H(+) [RHEA:13493]
Step 3 of 4: dihydroxy-acid dehydratase (EC 4.2.1.9). Genes: ilvD (AAW31_15090, A0A0F7KKS7), ilvD (SAMN05421863_100664, A0A1I4LBS2)
  (2R,3R)-2,3-dihydroxy-3-methylpentanoate = (S)-3-methyl-2-oxopentanoate + H2O [RHEA:27694]
  (2R)-2,3-dihydroxy-3-methylbutanoate = 3-methyl-2-oxobutanoate + H2O [RHEA:24809]
Step 4 of 4: branched-chain-amino-acid transaminase (EC 2.6.1.42). Genes: ilvE (AAW31_16205, A0A0F7KJM7)
  L-isoleucine + 2-oxoglutarate = (S)-3-methyl-2-oxopentanoate + L-glutamate [RHEA:24801]
  L-valine + 2-oxoglutarate = 3-methyl-2-oxobutanoate + L-glutamate [RHEA:24813]
  L-leucine + 2-oxoglutarate = 4-methyl-2-oxopentanoate + L-glutamate [RHEA:18321]
Step 4 of 4: branched-chain-amino-acid transaminase (EC 2.6.1.42). Genes: ilvE (SAMN05421863_103927, A0A1I4SC03)
  L-valine + 2-oxoglutarate = 3-methyl-2-oxobutanoate + L-glutamate [RHEA:24813]
  L-isoleucine + 2-oxoglutarate = (S)-3-methyl-2-oxopentanoate + L-glutamate [RHEA:24801]
  L-leucine + 2-oxoglutarate = 4-methyl-2-oxopentanoate + L-glutamate [RHEA:18321]
